Organism: Glossina brevipalpis. Proteins placed by automatic annotation (unreviewed entries).

Sub-pathway: UDP-alpha-D-xylose from UDP-alpha-D-glucuronate
Step 1 of 1: UDP-glucuronate decarboxylase (EC 4.1.1.35). Genes: GBRI018853 (A0A1A9WGG9)
  UDP-alpha-D-glucuronate + H(+) = UDP-alpha-D-xylose + CO2 [RHEA:23916]

Pathway: UDP-alpha-D-xylose biosynthesis (nucleotide-sugar biosynthesis) in Glossina brevipalpis.
